Pathway: Fructose and mannose metabolism - Shewanella halotolerans
KEGG pathway shao00051
Organism: Shewanella halotolerans (Prokaryotes > Bacteria > other Gammaproteobacteria > Shewanella)
Genes are placed on KEGG's reference pathway by orthology. The organism may not use every step.
Only part of this genome's gene assignments is listed here.
Class: Metabolism > Carbohydrate metabolism

[Reactions]
- D-Mannose 6-phosphate <=> D-Mannose 1-phosphate (R01818, EC 5.4.2.8). Catalysed by phosphomannomutase: K0H81_06905.
- D-Fructose => D-Fructose 6-phosphate. ATP + D-Fructose <=> ADP + D-Fructose 6-phosphate (R00760, EC 2.7.1.4). Catalysed by fructokinase: mak (K0H81_11325), mak (K0H81_12830).
- D-Fructose 1,6-bisphosphate => D-Fructose 6-phosphate. D-Fructose 1,6-bisphosphate + H2O <=> D-Fructose 6-phosphate + Orthophosphate (R00762, EC 3.1.3.11). Catalysed by fructose-1,6-bisphosphatase I: K0H81_16215.
- D-Fructose 1,6-bisphosphate <=> D-Glyceraldehyde 3-phosphate. D-Fructose 1,6-bisphosphate <=> Glycerone phosphate + D-Glyceraldehyde 3-phosphate (R01068, EC 4.1.2.13). Catalysed by fructose-bisphosphate aldolase, class II: fba (K0H81_03910).
- D-Glyceraldehyde 3-phosphate <=> Glycerone phosphate (R01015, EC 5.3.1.1). Catalysed by triosephosphate isomerase (TIM): tpiA (K0H81_05470).
- D-Fructose 1-phosphate <=> Glycerone phosphate + D-Glyceraldehyde (R02568, EC 4.1.2.13). Catalysed by fructose-bisphosphate aldolase, class II: fba.
- D-Mannitol 1-phosphate <=> Mannitol. D-Mannitol 1-phosphate + H2O <=> Mannitol + Orthophosphate (R02167, EC 3.1.3.22). Catalysed by mannitol-1-/sugar-/sorbitol-6-/2-deoxyglucose-6-phosphatase: hxpB (K0H81_17825).
